# Biosynthesis of various antibiotics - Xenorhabdus taiwanensis
KEGG pathway xta00998
Organism: Xenorhabdus taiwanensis (Prokaryotes > Bacteria > Enterobacteria > Xenorhabdus)
Projected from a reference pathway through KEGG orthologs, so not all of it need apply to this organism.
Only part of this genome's gene assignments is listed here.
Class: Metabolism > Biosynthesis of other secondary metabolites

Reactions
- Anthraniloyl-CoA => 2-Methylquinolin-4-ol. Anthraniloyl-CoA + 2 Malonyl-CoA <=> 2-Methylquinolin-4-ol + 3 CO2 + 3 CoA (R12049, EC 2.3.1.-). Catalysed by acyl carrier protein: acpP (TCT1_21830).
